Cell Envelope Biosynthesis in Caloramator quimbayensis USBA 833
Subsystem of EMBL GEMs Caloramator quimbayensis USBA 833, a genome-scale metabolic model of Caloramator quimbayensis USBA 833. It holds 101 reactions and 33 genes.
The model file names no subsystems; reactions are grouped by the subsystem or pathway that their identifiers have in BiGG, VMH, KEGG or MetaCyc, so a group may be only a fragment of its pathway.

1. 3-oxoacyl-[acyl-carrier-protein] reductase (n-C4:0) (3OAR40), EC 1.1.1.100
   Acetoacetyl-ACP + H+ + NADPH ⇌ (3R)-3-Hydroxyacyl-[acyl-carrier protein] + NADP+  (cytosol)
   Genes: WP_078695374.1 or WP_078696777.1

2. 3-hydroxyacyl-[acyl-carrier-protein] dehydratase (n-C4:0) (3HAD40), EC 4.2.1.58
   (3R)-3-Hydroxyacyl-[acyl-carrier protein] → But-2-enoyl-[acyl-carrier protein] + H2O  (cytosol)
   Genes: WP_078695117.1

3. Enoyl-[acyl-carrier-protein] reductase (NADH) (n-C4:0) (EAR40x), EC 2.3.1.-
   But-2-enoyl-[acyl-carrier protein] + H+ + NADH → Butyryl-ACP (n-C4:0ACP) + NAD+  (cytosol)
   Genes: WP_078696779.1

4. 3-oxoacyl-[acyl-carrier-protein] synthase (n-C6:0) (3OAS60), EC 2.3.1.86
   Butyryl-ACP (n-C4:0ACP) + H+ + Malonyl-[acyl-carrier protein] → 3-Oxohexanoyl-[acyl-carrier protein] + Acyl carrier protein + CO2  (cytosol)
   Genes: WP_078696775.1 or WP_078696780.1

5. 3-oxoacyl-[acyl-carrier-protein] reductase (n-C6:0) (3OAR60), EC 2.3.1.86
   3-Oxohexanoyl-[acyl-carrier protein] + H+ + NADPH ⇌ (R)-3-Hydroxyhexanoyl-[acyl-carrier protein] + NADP+  (cytosol)
   Genes: WP_078695374.1 or WP_078696777.1

6. 3-hydroxyacyl-[acyl-carrier-protein] dehydratase (n-C6:0) (3HAD60), EC 4.2.1.59
   (R)-3-Hydroxyhexanoyl-[acyl-carrier protein] → H2O + Trans-Hex-2-enoyl-[acyl-carrier protein]  (cytosol)
   Genes: WP_078695117.1

7. Enoyl-[acyl-carrier-protein] reductase (NADH) (n-C6:0) (EAR60x), EC 2.3.1.-
   H+ + NADH + Trans-Hex-2-enoyl-[acyl-carrier protein] → Hexanoyl-ACP (n-C6:0ACP) + NAD+  (cytosol)
   Genes: WP_078696779.1

8. 3-oxoacyl-[acyl-carrier-protein] synthase (n-C8:0) (3OAS80), EC 2.3.1.86
   H+ + Hexanoyl-ACP (n-C6:0ACP) + Malonyl-[acyl-carrier protein] → 3-Oxooctanoyl-[acyl-carrier protein] + Acyl carrier protein + CO2  (cytosol)
   Genes: WP_078696775.1 or WP_078696780.1

9. 3-oxoacyl-[acyl-carrier-protein] reductase (n-C8:0) (3OAR80), EC 2.3.1.86
   3-Oxooctanoyl-[acyl-carrier protein] + H+ + NADPH ⇌ (R)-3-Hydroxyoctanoyl-[acyl-carrier protein] + NADP+  (cytosol)
   Genes: WP_078695374.1 or WP_078696777.1

10. 3-hydroxyacyl-[acyl-carrier-protein] dehydratase (n-C8:0) (3HAD80), EC 4.2.1.59
   (R)-3-Hydroxyoctanoyl-[acyl-carrier protein] → H2O + Trans-Oct-2-enoyl-[acyl-carrier protein]  (cytosol)
   Genes: WP_078695117.1

11. Enoyl-[acyl-carrier-protein] reductase (NADH) (n-C8:0) (EAR80x), EC 2.3.1.-
   H+ + NADH + Trans-Oct-2-enoyl-[acyl-carrier protein] → NAD+ + Octanoyl-ACP (n-C8:0ACP)  (cytosol)
   Genes: WP_078696779.1

12. 3-oxoacyl-[acyl-carrier-protein] synthase (n-C10:0) (3OAS100), EC 2.3.1.86
   H+ + Malonyl-[acyl-carrier protein] + Octanoyl-ACP (n-C8:0ACP) → 3-Oxodecanoyl-[acyl-carrier protein] + Acyl carrier protein + CO2  (cytosol)
   Genes: WP_078696775.1 or WP_078696780.1

13. 3-oxoacyl-[acyl-carrier-protein] reductase (n-C10:0) (3OAR100), EC 2.3.1.86
   3-Oxodecanoyl-[acyl-carrier protein] + H+ + NADPH ⇌ (R)-3-Hydroxydecanoyl-[acyl-carrier protein] + NADP+  (cytosol)
   Genes: WP_078695374.1 or WP_078696777.1

14. 3-hydroxyacyl-[acyl-carrier-protein] dehydratase (n-C10:0) (3HAD100), EC 4.2.1.59
   (R)-3-Hydroxydecanoyl-[acyl-carrier protein] → H2O + Trans-Dec-2-enoyl-[acyl-carrier protein]  (cytosol)
   Genes: WP_078695117.1

15. Enoyl-[acyl-carrier-protein] reductase (NADH) (n-C10:0) (EAR100x), EC 2.3.1.-
   H+ + NADH + Trans-Dec-2-enoyl-[acyl-carrier protein] → Decanoyl-ACP (n-C10:0ACP) + NAD+  (cytosol)
   Genes: WP_078696779.1

16. 3-oxoacyl-[acyl-carrier-protein] synthase (n-C12:0) (3OAS120), EC 2.3.1.86
   Decanoyl-ACP (n-C10:0ACP) + H+ + Malonyl-[acyl-carrier protein] → 3-Oxododecanoyl-[acyl-carrier protein] + Acyl carrier protein + CO2  (cytosol)
   Genes: WP_078696775.1 or WP_078696780.1

17. 3-oxoacyl-[acyl-carrier-protein] reductase (n-C12:0) (3OAR120), EC 2.3.1.86
   3-Oxododecanoyl-[acyl-carrier protein] + H+ + NADPH ⇌ (R)-3-Hydroxydodecanoyl-[acyl-carrier protein] + NADP+  (cytosol)
   Genes: WP_078695374.1 or WP_078696777.1

18. 3-hydroxyacyl-[acyl-carrier-protein] dehydratase (n-C12:0) (3HAD120), EC 4.2.1.59
   (R)-3-Hydroxydodecanoyl-[acyl-carrier protein] → H2O + Trans-Dodec-2-enoyl-[acyl-carrier protein]  (cytosol)
   Genes: WP_078695117.1

19. Enoyl-[acyl-carrier-protein] reductase (NADH) (n-C12:0) (EAR120x), EC 2.3.1.-
   H+ + NADH + Trans-Dodec-2-enoyl-[acyl-carrier protein] → Dodecanoyl-ACP (n-C12:0ACP) + NAD+  (cytosol)
   Genes: WP_078696779.1

20. 3-oxoacyl-[acyl-carrier-protein] synthase (n-C14:0) (3OAS140), EC 2.3.1.86
   Dodecanoyl-ACP (n-C12:0ACP) + H+ + Malonyl-[acyl-carrier protein] → 3-Oxotetradecanoyl-[acyl-carrier protein] + Acyl carrier protein + CO2  (cytosol)
   Genes: WP_078696775.1 or WP_078696780.1

21. 3-oxoacyl-[acyl-carrier-protein] reductase (n-C14:0) (3OAR140), EC 2.3.1.86
   3-Oxotetradecanoyl-[acyl-carrier protein] + H+ + NADPH ⇌ (R)-3-Hydroxytetradecanoyl-[acyl-carrier protein] + NADP+  (cytosol)
   Genes: WP_078695374.1 or WP_078696777.1

22. 3-hydroxyacyl-[acyl-carrier-protein] dehydratase (n-C14:0) (3HAD140), EC 4.2.1.59
   (R)-3-Hydroxytetradecanoyl-[acyl-carrier protein] → H2O + Trans-Tetradec-2-enoyl-[acyl-carrier protein]  (cytosol)
   Genes: WP_078695117.1

23. Enoyl-[acyl-carrier-protein] reductase (NADH) (n-C14:0) (EAR140x), EC 2.3.1.-
   H+ + NADH + Trans-Tetradec-2-enoyl-[acyl-carrier protein] → Myristoyl-ACP (n-C14:0ACP) + NAD+  (cytosol)
   Genes: WP_078696779.1

24. 3-oxoacyl-[acyl-carrier-protein] synthase (n-C16:0) (3OAS160), EC 2.3.1.86
   H+ + Malonyl-[acyl-carrier protein] + Myristoyl-ACP (n-C14:0ACP) → 3-Oxohexadecanoyl-[acyl-carrier protein] + Acyl carrier protein + CO2  (cytosol)
   Genes: WP_078696775.1 or WP_078696780.1

25. 3-oxoacyl-[acyl-carrier-protein] reductase (n-C16:0) (3OAR160), EC 2.3.1.86
   3-Oxohexadecanoyl-[acyl-carrier protein] + H+ + NADPH ⇌ R-3-hydroxypalmitoyl-[acyl-carrier protein] + NADP+  (cytosol)
   Genes: WP_078695374.1 or WP_078696777.1

26. 3-hydroxyacyl-[acyl-carrier-protein] dehydratase (n-C16:0) (3HAD160), EC 4.2.1.59
   R-3-hydroxypalmitoyl-[acyl-carrier protein] → H2O + Trans-Hexadec-2-enoyl-[acyl-carrier protein]  (cytosol)
   Genes: WP_078695117.1

27. Enoyl-[acyl-carrier-protein] reductase (NADH) (n-C16:0) (EAR160x), EC 1.3.1.9
   H+ + NADH + Trans-Hexadec-2-enoyl-[acyl-carrier protein] → NAD+ + Palmitoyl-ACP (n-C16:0ACP)  (cytosol)
   Genes: WP_078696779.1

28. 3-oxoacyl-[acyl-carrier-protein] synthase (n-C18:0) (3OAS180), EC 2.3.1.41
   H+ + Malonyl-[acyl-carrier protein] + Palmitoyl-ACP (n-C16:0ACP) → 3-Oxooctadecanoyl-[acyl-carrier protein] + Acyl carrier protein + CO2  (cytosol)
   Genes: WP_078696775.1 or WP_078696780.1

29. 3-oxoacyl-[acyl-carrier-protein] reductase (n-C18:0) (3OAR180), EC 1.1.1.100
   3-Oxooctadecanoyl-[acyl-carrier protein] + H+ + NADPH ⇌ (R)-3-Hydroxyoctadecanoyl-[acyl-carrier protein] + NADP+  (cytosol)
   Genes: WP_078695374.1 or WP_078696777.1

30. 3-hydroxyacyl-[acyl-carrier-protein] dehydratase (n-C18:0) (3HAD180), EC 4.2.1.61
   (R)-3-Hydroxyoctadecanoyl-[acyl-carrier protein] → H2O + Trans-octadec-2-enoyl-[acyl-carrier protein]  (cytosol)
   Genes: WP_078695117.1

31. Enoyl-[acyl-carrier-protein] reductase (NADH) (n-C18:0) (EAR180x), EC 1.3.1.9
   H+ + NADH + Trans-octadec-2-enoyl-[acyl-carrier protein] → NAD+ + Octadecanoyl-ACP (n-C18:0ACP)  (cytosol)
   Genes: WP_078696779.1

32. Acyl-[acyl-carrier-protein] synthetase (n-C14:0) (AACPS1), EC 6.2.1.20
   Acyl carrier protein + ATP + Tetradecanoate (n-C14:0) → AMP + Myristoyl-ACP (n-C14:0ACP) + Diphosphate  (cytosol)

33. Acyl-[acyl-carrier-protein] synthetase  (n-C16:0) (AACPS3), EC 6.2.1.20
   Acyl carrier protein + ATP + Hexadecanoate (n-C16:0) → AMP + Palmitoyl-ACP (n-C16:0ACP) + Diphosphate  (cytosol)

34. Acyl-[acyl-carrier-protein] synthetase  (n-C16:1) (AACPS4)
   Acyl carrier protein + ATP + Hexadecenoate (n-C16:1) → AMP + Cis-hexadec-9-enoyl-[acyl-carrier protein] (n-C16:1) + Diphosphate  (cytosol)

35. 3-oxoacyl-[acyl-carrier-protein] synthase (n-C18:1) (3OAS181), EC 2.3.1.179
   H+ + Cis-hexadec-9-enoyl-[acyl-carrier protein] (n-C16:1) + Malonyl-[acyl-carrier protein] → 3-oxo-cis-vacc-11-enoyl-[acyl-carrier protein] + Acyl carrier protein + CO2  (cytosol)
   Genes: WP_078696775.1 or WP_078696780.1

36. 3-oxoacyl-[acyl-carrier-protein] reductase (n-C18:1) (3OAR181), EC 1.1.1.100
   3-oxo-cis-vacc-11-enoyl-[acyl-carrier protein] + H+ + NADPH → (R)-3-hydroxy-cis-vacc-11-enoyl-[acyl-carrier protein] + NADP+  (cytosol)
   Genes: WP_078695374.1 or WP_078696777.1

37. 3-hydroxyacyl-[acyl-carrier-protein] dehydratase (n-C18:1) (3HAD181), EC 4.2.1.61
   (R)-3-hydroxy-cis-vacc-11-enoyl-[acyl-carrier protein] → H2O + Trans-3-cis-11-vacceoyl-[acyl-carrier protein]  (cytosol)
   Genes: WP_078695117.1

38. Enoyl-[acyl-carrier-protein] reductase (NADH) (n-C18:1) (EAR181x), EC 1.3.1.9
   H+ + NADH + Trans-3-cis-11-vacceoyl-[acyl-carrier protein] → NAD+ + Cis-octadec-11-enoyl-[acyl-carrier protein] (n-C18:1)  (cytosol)
   Genes: WP_078696779.1

39. Acyl-[acyl-carrier-protein] synthetase  (n-C18:1) (AACPS5)
   Acyl carrier protein + ATP + Octadecenoate (n-C18:1) → AMP + Cis-octadec-11-enoyl-[acyl-carrier protein] (n-C18:1) + Diphosphate  (cytosol)

40. Acyl-[acyl-carrier-protein] synthetase  (n-C12:0) (AACPS7), EC 6.2.1.
   Acyl carrier protein + ATP + Dodecanoate (n-C12:0) → AMP + Dodecanoyl-ACP (n-C12:0ACP) + Diphosphate  (cytosol)

41. Trans-2-decenoyl-ACP isomerase (T2DECAI)
   Trans-Dec-2-enoyl-[acyl-carrier protein] ⇌ Cis-dec-3-enoyl-[acyl-carrier protein] (n-C10:1)  (cytosol)

42. 3-oxoacyl-[acyl-carrier-protein] synthase (n-C12:1) (3OAS121), EC 2.3.1.41
   Cis-dec-3-enoyl-[acyl-carrier protein] (n-C10:1) + H+ + Malonyl-[acyl-carrier protein] → 3-oxo-cis-dodec-5-enoyl-[acyl-carrier protein] + Acyl carrier protein + CO2  (cytosol)
   Genes: WP_078696775.1 or WP_078696780.1

43. 3-oxoacyl-[acyl-carrier-protein] reductase (n-C12:1) (3OAR121), EC 1.1.1.100
   3-oxo-cis-dodec-5-enoyl-[acyl-carrier protein] + H+ + NADPH → (R)-3-hydroxy-cis-dodec-5-enoyl-[acyl-carrier protein] + NADP+  (cytosol)
   Genes: WP_078695374.1 or WP_078696777.1

44. 3-hydroxyacyl-[acyl-carrier-protein] dehydratase (n-C12:1) (3HAD121), EC 4.2.1.61
   (R)-3-hydroxy-cis-dodec-5-enoyl-[acyl-carrier protein] → H2O + Trans-3-cis-5-dodecenoyl-[acyl-carrier protein]  (cytosol)
   Genes: WP_078695117.1

45. Enoyl-[acyl-carrier-protein] reductase (NADH) (n-C12:1) (EAR121x), EC 1.3.1.9
   H+ + NADH + Trans-3-cis-5-dodecenoyl-[acyl-carrier protein] → Cis-dodec-5-enoyl-[acyl-carrier protein] (n-C12:1) + NAD+  (cytosol)
   Genes: WP_078696779.1

46. 3-oxoacyl-[acyl-carrier-protein] synthase (n-C14:1) (3OAS141), EC 2.3.1.41
   Cis-dodec-5-enoyl-[acyl-carrier protein] (n-C12:1) + H+ + Malonyl-[acyl-carrier protein] → 3-oxo-cis-myristol-7-eoyl-[acyl-carrier protein] + Acyl carrier protein + CO2  (cytosol)
   Genes: WP_078696775.1 or WP_078696780.1

47. 3-oxoacyl-[acyl-carrier-protein] reductase (n-C14:1) (3OAR141), EC 1.1.1.100
   3-oxo-cis-myristol-7-eoyl-[acyl-carrier protein] + H+ + NADPH → (R)-3-hydroxy-cis-myristol-7-eoyl-[acyl-carrier protein] + NADP+  (cytosol)
   Genes: WP_078695374.1 or WP_078696777.1

48. 3-hydroxyacyl-[acyl-carrier-protein] dehydratase (n-C14:1) (3HAD141), EC 4.2.1.61
   (R)-3-hydroxy-cis-myristol-7-eoyl-[acyl-carrier protein] → H2O + Trans-3-cis-7-myristoleoyl-[acyl-carrier protein]  (cytosol)
   Genes: WP_078695117.1

49. Enoyl-[acyl-carrier-protein] reductase (NADH) (n-C14:1) (EAR141x), EC 1.3.1.9
   H+ + NADH + Trans-3-cis-7-myristoleoyl-[acyl-carrier protein] → NAD+ + Cis-tetradec-7-enoyl-[acyl-carrier protein] (n-C14:1)  (cytosol)
   Genes: WP_078696779.1

50. 3-oxoacyl-[acyl-carrier-protein] synthase (n-C16:1) (3OAS161), EC 2.3.1.41
   H+ + Malonyl-[acyl-carrier protein] + Cis-tetradec-7-enoyl-[acyl-carrier protein] (n-C14:1) → 3-oxo-cis-palm-9-eoyl-[acyl-carrier protein] + Acyl carrier protein + CO2  (cytosol)
   Genes: WP_078696775.1 or WP_078696780.1

51. 3-oxoacyl-[acyl-carrier-protein] reductase (n-C16:1) (3OAR161), EC 1.1.1.100
   3-oxo-cis-palm-9-eoyl-[acyl-carrier protein] + H+ + NADPH → (R)-3-hydroxy-cis-palm-9-eoyl-[acyl-carrier protein] + NADP+  (cytosol)
   Genes: WP_078695374.1 or WP_078696777.1

52. 3-hydroxyacyl-[acyl-carrier-protein] dehydratase (n-C16:1) (3HAD161), EC 4.2.1.61
   (R)-3-hydroxy-cis-palm-9-eoyl-[acyl-carrier protein] → H2O + Trans-3-cis-9-palmitoleoyl-[acyl-carrier protein]  (cytosol)
   Genes: WP_078695117.1

53. Enoyl-[acyl-carrier-protein] reductase (NADH) (n-C16:1) (EAR161x), EC 1.3.1.9
   H+ + NADH + Trans-3-cis-9-palmitoleoyl-[acyl-carrier protein] → Cis-hexadec-9-enoyl-[acyl-carrier protein] (n-C16:1) + NAD+  (cytosol)
   Genes: WP_078696779.1

54. D-alanine-D-alanine ligase (reversible) (ALAALAr), EC 6.3.2.4
   2 D-Alanine + ATP ⇌ ADP + D-Alanyl-D-alanine + H+ + Phosphate  (cytosol)
   Genes: WP_078696100.1

55. UDP-N-acetylmuramoyl-L-alanyl-D-glutamyl-meso-2,6-diaminopimeloyl-D-alanyl-D-alanine synthetase (UGMDDS), EC 6.3.2.10
   D-Alanyl-D-alanine + ATP + UDP-N-acetylmuramoyl-L-alanyl-D-gamma-glutamyl-meso-2,6-diaminopimelate → ADP + H+ + Phosphate + UDP-N-acetylmuramoyl-L-alanyl-D-glutamyl-meso-2,6-diaminopimeloyl-D-alanyl-D-alanine  (cytosol)
   Genes: WP_078696151.1

56. Phospho-N-acetylmuramoyl-pentapeptide-transferase (meso-2,6-diaminopimelate) (PAPPT3), EC 2.7.8.13
   Undecaprenyl phosphate + UDP-N-acetylmuramoyl-L-alanyl-D-glutamyl-meso-2,6-diaminopimeloyl-D-alanyl-D-alanine → Undecaprenyl-diphospho-N-acetylmuramoyl-L-alanyl-D-glutamyl-meso-2,6-diaminopimeloyl-D-alanyl-D-alanine + UMP  (cytosol)
   Genes: WP_078695904.1

57. UDP-N-acetylglucosamine-N-acetylmuramyl-(pentapeptide)pyrophosphoryl-undecaprenol N-acetylglucosamine transferase (UAGPT3), EC 2.4.1.227
   UDP-N-acetyl-D-glucosamine + Undecaprenyl-diphospho-N-acetylmuramoyl-L-alanyl-D-glutamyl-meso-2,6-diaminopimeloyl-D-alanyl-D-alanine → H+ + Undecaprenyl-diphospho-N-acetylmuramoyl-(N-acetylglucosamine)-L-ala-D-glu-meso-2,6-diaminopimeloyl-D-ala-D-ala + UDP  (cytosol)
   Genes: WP_078695199.1 or WP_078695906.1

58. PBP substrate translocator (UAAGMDt)
   Undecaprenyl-diphospho-N-acetylmuramoyl-(N-acetylglucosamine)-L-ala-D-glu-meso-2,6-diaminopimeloyl-D-ala-D-ala [cytosol] ⇌ Undecaprenyl-diphospho-N-acetylmuramoyl-(N-acetylglucosamine)-L-ala-D-glu-meso-2,6-diaminopimeloyl-D-ala-D-ala [extracellular space]
   Genes: WP_078695908.1

59. Murein polymerizing transglycosylase 2 (three linked units) (MPTG2ex)
   Two linked disacharide pentapeptide murein units (uncrosslinked, middle of chain) + Undecaprenyl-diphospho-N-acetylmuramoyl-(N-acetylglucosamine)-L-ala-D-glu-meso-2,6-diaminopimeloyl-D-ala-D-ala → H+ + Three linked disacharide pentapeptide murein units (uncrosslinked, middle of chain) + Undecaprenyl diphosphate  (extracellular space)
   Genes: WP_078695559.1

60. Murein crosslinking transpeptidase 1A:(A2pm->D-ala) (periplasm) (MCTP2Aex)
   Three linked disacharide pentapeptide murein units (uncrosslinked, middle of chain) → 2 D-Alanine + Three disacharide linked murein units (pentapeptide crosslinked tetrapeptide (A2pm->D-ala) tetrapeptide corsslinked tetrapeptide (A2pm->D-ala)) (middle of chain)  (extracellular space)
   Genes: WP_078695559.1 or WP_078697075.1

61. Murein D,D-carboxypeptidase (murein5px4px4p) (periplasm) (MDDCP2ex), EC 3.4.16.4
   H2O + Three disacharide linked murein units (pentapeptide crosslinked tetrapeptide (A2pm->D-ala) tetrapeptide corsslinked tetrapeptide (A2pm->D-ala)) (middle of chain) → D-Alanine + Three disacharide linked murein units (tetrapeptide crosslinked tetrapeptide (A2pm->D-ala) & tetrapeptide corsslinked tetrapeptide (A2pm->D-ala)) (middle of chain)  (extracellular space)
   Genes: WP_078695797.1

62. Undecaprenyl-diphosphatase (periplasm) (UDCPDPex)
   H2O + Undecaprenyl diphosphate → H+ + Phosphate + Undecaprenyl phosphate  (extracellular space)
   Genes: WP_078695245.1

63. Murein polymerizing transglycosylase (MPTGex)
   2 Undecaprenyl-diphospho-N-acetylmuramoyl-(N-acetylglucosamine)-L-ala-D-glu-meso-2,6-diaminopimeloyl-D-ala-D-ala → 2 H+ + Two linked disacharide pentapeptide murein units (uncrosslinked, middle of chain) + 2 Undecaprenyl diphosphate  (extracellular space)
   Genes: WP_078695559.1

64. Murein crosslinking transpeptidase 1A:(A2pm->D-ala) (periplasm) (MCTP1Aex)
   Two linked disacharide pentapeptide murein units (uncrosslinked, middle of chain) → D-Alanine + Two disacharide linked murein units, pentapeptide crosslinked tetrapeptide (A2pm->D-ala) (middle of chain)  (extracellular space)
   Genes: WP_078695559.1 or WP_078697075.1

65. Murein D,D-carboxypeptidase (murein5px4p) (periplasm) (MDDCP1ex), EC 3.4.16.4
   H2O + Two disacharide linked murein units, pentapeptide crosslinked tetrapeptide (A2pm->D-ala) (middle of chain) → D-Alanine + Two disacharide linked murein units, tetrapeptide corsslinked tetrapeptide (A2pm->D-ala) (middle of chain)  (extracellular space)
   Genes: WP_078695797.1

66. Murein crosslinking transpeptidase 1B:(A2pm->A2pm) (periplasm) (MCTP1Bex)
   Two linked disacharide pentapeptide murein units (uncrosslinked, middle of chain) → D-Alanyl-D-alanine + Two disacharide linked murein units, pentapeptide corsslinked tripeptide (A2pm->A2pm) (middle of chain)  (extracellular space)
   Genes: WP_078695559.1

67. Murein D,D-carboxypeptidase (murein5p5p) (periplasm) (MDDCP3ex), EC 3.4.16.4
   H2O + Two linked disacharide pentapeptide murein units (uncrosslinked, middle of chain) → D-Alanine + Two linked disacharide pentapeptide and tetrapeptide murein units (uncrosslinked, middle of chain)  (extracellular space)
   Genes: WP_078695797.1

68. Murein D,D-carboxypeptidase (murein5p4p) (periplasm) (MDDCP4ex), EC 3.4.16.4
   H2O + Two linked disacharide pentapeptide and tetrapeptide murein units (uncrosslinked, middle of chain) → D-Alanine + Two linked disacharide tetrapeptide murein units (uncrosslinked, middle of chain)  (extracellular space)
   Genes: WP_078695797.1

69. Fatty-acid-CoA ligase (tetradecenoate transport via vectoral Co-A coupling) (FACOAL141t2pp)
   ATP [cytosol] + CoA [cytosol] + H+ [periplasm] + Tetradecenoate (n-C14:1) [periplasm] → AMP [cytosol] + H+ [cytosol] + Diphosphate [cytosol] + Tetradecenoyl-CoA (n-C14:1CoA) [cytosol]

70. Fatty-acid-CoA thioesterase (tetradecenoate) (FACOAE141)
   H2O + Tetradecenoyl-CoA (n-C14:1CoA) → CoA + H+ + Tetradecenoate (n-C14:1)  (cytosol)

71. Fatty-acid-CoA ligase (hexadecenoate transport via vectoral Co-A coupling) (FACOAL161t2pp)
   ATP [cytosol] + CoA [cytosol] + H+ [periplasm] + Hexadecenoate (n-C16:1) [periplasm] → AMP [cytosol] + H+ [cytosol] + Hexadecenoyl-CoA (n-C16:1CoA) [cytosol] + Diphosphate [cytosol]

72. Fatty-acid-CoA thioesterase (hexadecenoate) (FACOAE161)
   H2O + Hexadecenoyl-CoA (n-C16:1CoA) → CoA + H+ + Hexadecenoate (n-C16:1)  (cytosol)

73. Glucosamine-1-phosphate N-acetyltransferase (G1PACT), EC 2.3.1.157
   Acetyl-CoA + D-Glucosamine 1-phosphate → N-Acetyl-D-glucosamine 1-phosphate + CoA + H+  (cytosol)
   Genes: WP_078697181.1

74. UDP-N-acetylglucosamine diphosphorylase (UAGDP), EC 2.7.7.23
   N-Acetyl-D-glucosamine 1-phosphate + H+ + UTP → Diphosphate + UDP-N-acetyl-D-glucosamine  (cytosol)
   Genes: WP_078697181.1

75. UDP-N-acetylglucosamine 1-carboxyvinyltransferase (UAGCVT), EC 2.5.1.7
   Phosphoenolpyruvate + UDP-N-acetyl-D-glucosamine → Phosphate + UDP-N-acetyl-3-O-(1-carboxyvinyl)-D-glucosamine  (cytosol)
   Genes: WP_078695127.1 or WP_078697391.1

76. UDP-N-acetylenolpyruvoylglucosamine reductase (UAPGR), EC 1.3.1.98
   H+ + NADPH + UDP-N-acetyl-3-O-(1-carboxyvinyl)-D-glucosamine → NADP+ + UDP-N-acetylmuramate  (cytosol)
   Genes: WP_078697563.1

77. UDP-N-acetylmuramoyl-L-alanine synthetase (UAMAS), EC 6.3.2.8
   L-Alanine + ATP + UDP-N-acetylmuramate → ADP + H+ + Phosphate + UDP-N-acetylmuramoyl-L-alanine  (cytosol)
   Genes: WP_078697179.1

78. UDP-N-acetylmuramoyl-L-alanyl-D-glutamate synthetase (UAMAGS), EC 6.3.2.9
   ATP + D-Glutamate + UDP-N-acetylmuramoyl-L-alanine → ADP + H+ + Phosphate + UDP-N-acetylmuramoyl-L-alanyl-D-glutamate  (cytosol)
   Genes: WP_078697872.1

79. UDP-N-acetylmuramoyl-L-alanyl-D-glutamyl-meso-2,6-diaminopimelate synthetase (UAAGDS), EC 6.3.2.13
   Meso-2,6-Diaminoheptanedioate + ATP + UDP-N-acetylmuramoyl-L-alanyl-D-glutamate → ADP + H+ + Phosphate + UDP-N-acetylmuramoyl-L-alanyl-D-gamma-glutamyl-meso-2,6-diaminopimelate  (cytosol)
   Genes: WP_078695903.1

80. Alpha-D-glucose cytidylyltransferase (G1PCTYT), EC 2.7.7.33
   CTP + D-Glucose 1-phosphate + H+ ⇌ Diphosphate + CDP-glucose  (cytosol)

81. CDP glucose 4 6 dehydratase (CDPGLC46DH), EC 4.2.1.45
   CDP-glucose → H2O + CDP-4-dehydro-6-deoxy-D-glucose  (cytosol)

82. CDP 4 dehydro 6 deoxyglucose reductase (CDP4D6DGLCRx)
   H+ + NADH + CDP-4-dehydro-6-deoxy-D-glucose → H2O + NAD+ + CDP-4-dehydro-3-6-dideoxy-D-glucose  (cytosol)

83. CDP abequose synthase (CDPABEQS)
   H+ + NADH + CDP-4-dehydro-3-6-dideoxy-D-glucose → NAD+ + CDP-abequose  (cytosol)

84. Abequosyl transferase (UDCPAT)
   CDP-abequose + Undecaprenyl diphosphate galactose-rhamnose-mannose → CDP + H+ + Undecaprenyl diphosphate galactose-rhamnose-mannose-abequose  (cytosol)

85. O-antigen Acetyl-Transferase (OACT)
   Acetyl-CoA + Undecaprenyl diphosphate galactose-rhamnose-mannose-abequose → CoA + Undecaprenyl diphosphate galactose-rhamnose-mannose-abequose-acetyl  (cytosol)

86. Glucose-1-phosphate thymidylyltransferase (G1PTT), EC 2.7.7.24
   DTTP + D-Glucose 1-phosphate + H+ → DTDPglucose + Diphosphate  (cytosol)
   Genes: WP_078695310.1

87. DTDPglucose 4,6-dehydratase (TDPGDH), EC 4.2.1.46
   DTDPglucose → DTDP-4-dehydro-6-deoxy-D-glucose + H2O  (cytosol)
   Genes: WP_078695264.1

88. DTDP-4-dehydrorhamnose 3,5-epimerase (TDPDRE), EC 5.1.3.13
   DTDP-4-dehydro-6-deoxy-D-glucose → DTDP-4-dehydro-6-deoxy-L-mannose  (cytosol)

89. DTDP-4-dehydrorhamnose reductase (TDPDRR), EC 1.1.1.133
   DTDP-4-dehydro-6-deoxy-L-mannose + H+ + NADPH → DTDP-L-rhamnose + NADP+  (cytosol)
   Genes: WP_078695462.1

90. Rhamnosyl transferase (UDCPRT)
   DTDP-L-rhamnose + Undecaprenyl diphosphate galactose → DTDP + H+ + Undecaprenyl diphosphate galactose-rhamnose  (cytosol)

91. Mannosyl transferase (UDCPMT)
   GDP-D-mannose + Undecaprenyl diphosphate galactose-rhamnose → GDP + H+ + Undecaprenyl diphosphate galactose-rhamnose-mannose  (cytosol)

92. UTP-glucose-1-phosphate uridylyltransferase (irreversible) (GALUi), EC 2.7.7.9
   D-Glucose 1-phosphate + H+ + UTP → Diphosphate + UDPglucose  (cytosol)
   Genes: WP_078697324.1

93. UDPglucose 6-dehydrogenase (UDPGD), EC 1.1.1.22
   H2O + 2 NAD+ + UDPglucose → 3 H+ + 2 NADH + UDP-D-glucuronate  (cytosol)
   Genes: WP_078696450.1 or WP_078697320.1

94. Glutamine-fructose-6-phosphate transaminase (GF6PTA), EC 2.6.1.16
   D-Fructose 6-phosphate + L-Glutamine → D-Glucosamine 6-phosphate + L-Glutamate  (cytosol)
   Genes: WP_078695506.1

95. Phosphoglucosamine mutase (PGAMT), EC 5.4.2.10
   D-Glucosamine 1-phosphate ⇌ D-Glucosamine 6-phosphate  (cytosol)
   Genes: WP_078695507.1

96. Glutamate racemase (GLUR), EC 5.1.1.3
   D-Glutamate ⇌ L-Glutamate  (cytosol)
   Genes: WP_078695196.1

97. Mannose-1-phosphate guanylyltransferase (GDP) (MAN1PT2), EC 2.7.7.22
   GDP + H+ + D-Mannose 1-phosphate → GDP-D-mannose + Phosphate  (cytosol)
   Genes: WP_078695267.1

98. GDP-mannose mannosyl hydrolase (GDPMNH)
   GDP-D-mannose + H2O → GDP + H+ + D-Mannose  (cytosol)

99. Murein D,D-carboxypeptidase (murein5p3p) (periplasm) (MDDCP5ex), EC 3.4.16.4
   H2O + Two linked disacharide pentapeptide and tripeptide murein units (uncrosslinked, middle of chain) → D-Alanine + Two linked disacharide tetrapeptide and tripeptide murein units (uncrosslinked, middle of chain)  (extracellular space)
   Genes: WP_078695797.1

100. Undecaprenyl-diphosphatase (UDCPDP)
   H2O + Undecaprenyl diphosphate → H+ + Phosphate + Undecaprenyl phosphate  (cytosol)
   Genes: WP_078695245.1

101. Undecaprenol-phosphate galactosephosphotransferase (UDCPGT)
   2 H+ + Undecaprenyl phosphate + UDPgalactose → UMP + Undecaprenyl diphosphate galactose  (cytosol)